# Folate transport and metabolism - Pseudoalteromonas tetraodonis
KEGG pathway ptd04981
Organism: Pseudoalteromonas tetraodonis (Prokaryotes > Bacteria > other Gammaproteobacteria > Pseudoalteromonas)
Projected from a reference pathway through KEGG orthologs, so not all of it need apply to this organism.
Class: Organismal Systems > Digestive system

Genes:
- folA (PTET_a3072): dihydrofolate reductase [K00287; EC 1.5.1.3]
- PTET_a0987: hypothetical protein [K00548; EC 2.1.1.13]
- metH (PTET_a0988): 5-methyltetrahydrofolate--homocysteine methyltransferase [K00548; EC 2.1.1.13]
- thyA (PTET_a2622): thymidylate synthase [K00560; EC 2.1.1.45]
- glyA (PTET_a0757): glycine hydroxymethyltransferase [K00600; EC 2.1.2.1]
- PTET_a2705: 5-formyltetrahydrofolate cyclo-ligase [K01934; EC 6.3.3.2]
